C5-Branched dibasic acid metabolism in Schizosaccharomyces pombe
Subsystem of ecModel_batch_improved (Yeast-Species-GEMs, ec_Schizosaccharomyces_pombe_GEM), a genome-scale metabolic model of Schizosaccharomyces pombe. It holds 7 reactions and 3 genes.

1. 2-aceto-2-hydroxybutanoate synthase (arm)
   2-oxobutanoate + H+ + pyruvate → pmet_r_0016  (mitochondrion)
   Genes: (ILV6_SCHPO and ILVB_SCHPO) or ILVB_SCHPO

2. 2-aceto-2-hydroxybutanoate synthase (No1)
   pmet_r_0016 [mitochondrion] + 1.7253e-05 prot_O60086 [cytoplasm] + 1.7253e-05 prot_P36620 [cytoplasm] → (S)-2-acetyl-2-hydroxybutanoate [mitochondrion] + carbon dioxide [mitochondrion]
   Genes: ILV6_SCHPO and ILVB_SCHPO

3. 2-aceto-2-hydroxybutanoate synthase (No2)
   pmet_r_0016 [mitochondrion] + 1.7253e-05 prot_P36620 [cytoplasm] → (S)-2-acetyl-2-hydroxybutanoate [mitochondrion] + carbon dioxide [mitochondrion]
   Genes: ILVB_SCHPO

4. 3-isopropylmalate dehydrogenase (No1)
   (2R,3S)-3-isopropylmalate + NAD + 3.0694e-05 prot_P18869 → (2S)-2-isopropyl-3-oxosuccinate + H+ + NADH  (cytoplasm)
   Genes: LEU3_SCHPO

5. acetolactate synthase (arm)
   H+ + 2 pyruvate → pmet_r_0097  (mitochondrion)
   Genes: (ILV6_SCHPO and ILVB_SCHPO) or ILVB_SCHPO

6. acetolactate synthase (No1)
   3.4507e-05 prot_O60086 [cytoplasm] + 3.4507e-05 prot_P36620 [cytoplasm] + pmet_r_0097 [mitochondrion] → 2-acetyllactic acid [mitochondrion] + carbon dioxide [mitochondrion]
   Genes: ILV6_SCHPO and ILVB_SCHPO

7. acetolactate synthase (No2)
   3.4507e-05 prot_P36620 [cytoplasm] + pmet_r_0097 [mitochondrion] → 2-acetyllactic acid [mitochondrion] + carbon dioxide [mitochondrion]
   Genes: ILVB_SCHPO